One subsystem of Path2Models BMID000000140751, a genome-scale metabolic model of Geobacillus sp. (strain Y4.1MC1): 22 reactions and 23 genes.
The model assigns no subsystems; reactions are grouped by the KEGG pathway of their KEGG reaction, so a group may be only a fragment of its pathway. Arrows are two-way because the pipeline did not curate directions.

1. L-aspartate:oxygen oxidoreductase, EC 1.4.3.16
   H(+) + hydrogen peroxide + Iminoaspartate <=> dioxygen + L-aspartate(1-)  (intracellular)
   Genes: GY4MC1_0969 or MetaCyc_GHT2_1030_MONOMER
   KEGG R00481

2. L-aspartate:NADP+ oxidoreductase (deaminating), EC 1.4.1.21
   H(+) + H(+) + Iminoaspartate + NADPH <=> L-aspartate(1-) + NADP(+)  (intracellular)
   Genes: GY4MC1_0969
   KEGG R07407

3. L-aspartate:NAD+ oxidoreductase (deaminating), EC 1.4.1.21
   H(+) + H(+) + NADH(2-) + Iminoaspartate <=> L-aspartate(1-) + NAD(+)  (intracellular)
   Genes: GY4MC1_0969
   KEGG R07410

4. deamido-NAD+:ammonia ligase (AMP-forming), EC 6.3.1.5, 6.3.5.1
   H(+) + diphosphate(3-) + AMP + NAD(+) <=> NH4(+) + ATP + deamido-NAD(2-)  (intracellular)
   Genes: GY4MC1_0974 or MetaCyc_GHT2_1035_MONOMER
   KEGG R00189

5. ATP:nicotinamide-nucleotide adenylyltransferase, EC 2.7.7.1, 2.7.7.18
   H(+) + nicotinate beta-D-ribonucleotide + ATP <=> diphosphate(3-) + deamido-NAD(2-)  (intracellular)
   Genes: GY4MC1_1043 or MetaCyc_GHT2_1105_MONOMER
   KEGG R03005

6. Deamido-NAD+:L-glutamine amido-ligase (AMP-forming), EC 6.3.1.5, 6.3.5.1
   H2O + ATP + deamido-NAD(2-) + L-glutamine zwitterion <=> H(+) + diphosphate(3-) + AMP + NAD(+) + L-glutamate  (intracellular)
   Genes: GY4MC1_0974
   KEGG R00257

7. ATP:nicotinamide-nucleotide adenylyltransferase, EC 2.7.7.1, 2.7.7.18
   H(+) + ATP + beta-nicotinamide D-ribonucleotide <=> diphosphate(3-) + NAD(+)  (intracellular)
   Genes: GY4MC1_1043
   KEGG R00137

8. ATP:NAD+ 2'-phosphotransferase, EC 2.7.1.23
   H(+) + NADP(+) + ADP <=> ATP + NAD(+)  (intracellular)
   Genes: GY4MC1_0799 or GY4MC1_3019 or MetaCyc_GHT2_3094_MONOMER or MetaCyc_GHT2_859_MONOMER
   KEGG R00104

9. NADPH:NAD+ oxidoreductase, EC 1.6.1.1, 1.6.1.2
   NADPH + NAD(+) <=> NADH(2-) + NADP(+)  (intracellular)
   Genes: GY4MC1_0799 or GY4MC1_3019
   KEGG R00112

10. NADP+ 2'-phosphohydrolase, EC 3.1.3.-
   H2O + NADP(+) <=> NAD(+) + phosphate  (intracellular)
   KEGG R00118

11. NAD nucleosidase, mitochondrial, EC 3.2.2.5, 3.2.2.6, 3.5.1.-
   H2O + NAD(+) <=> H(+) + nicotinamide + ADP-D-ribose  (intracellular)
   KEGG R00102

12. N-Ribosylnicotinamide:orthophosphate ribosyltransferase, EC 2.4.2.1
   H(+) + nicotinamide + alpha-D-ribose 1-phosphate(2-) <=> beta-nicotinamide D-riboside + phosphate  (intracellular)
   Genes: GY4MC1_1244 or GY4MC1_1676
   KEGG R02294

13. Nicotinamide ribonucleotide phosphohydrolase, EC 3.1.3.5
   H2O + beta-nicotinamide D-ribonucleotide <=> beta-nicotinamide D-riboside + phosphate  (intracellular)
   Genes: GY4MC1_2028 or MetaCyc_GHT2_2105_MONOMER
   KEGG R02323

14. Nicotinamide amidohydrolase, EC 3.5.1.19
   H2O + nicotinamide <=> NH4(+) + nicotinate  (intracellular)
   Genes: MetaCyc_GHT2_3591_MONOMER
   KEGG R01268

15. Nicotinate D-ribonucleoside:orthophosphate ribosyltransferase, EC 2.4.2.1
   H(+) + nicotinate + alpha-D-ribose 1-phosphate(2-) <=> beta-D-ribosylnicotinate + phosphate  (intracellular)
   Genes: GY4MC1_1244 or GY4MC1_1676
   KEGG R02295

16. Nicotinate D-ribonucleotide phosphohydrolase, EC 3.1.3.5
   nicotinate beta-D-ribonucleotide + H2O <=> beta-D-ribosylnicotinate + phosphate  (intracellular)
   Genes: GY4MC1_2028
   KEGG R03346

17. Nicotinate D-ribonucleotide:diphosphate phosphoribosyltransferase, EC 2.4.2.11
   H(+) + nicotinate + 5-phosphoribosyl diphosphate <=> diphosphate(3-) + nicotinate beta-D-ribonucleotide  (intracellular)
   Genes: GY4MC1_2105 or MetaCyc_GHT2_2182_MONOMER
   KEGG R01724

18. Nicotinate-nucleotide:pyrophosphate phosphoribosyltransferase (carboxylating), EC 2.4.2.19
   2 H(+) + 5-phosphoribosyl diphosphate + quinolinate(2-) <=> diphosphate(3-) + CO(2) + nicotinate beta-D-ribonucleotide  (intracellular)
   Genes: GY4MC1_0970 or MetaCyc_GHT2_1031_MONOMER
   KEGG R03348

19. Nicotinamide-D-ribonucleotide amidohydrolase, EC 3.5.1.42
   H2O + beta-nicotinamide D-ribonucleotide <=> NH4(+) + nicotinate beta-D-ribonucleotide  (intracellular)
   Genes: MetaCyc_GHT2_2689_MONOMER
   KEGG R02322

20. Nicotinamide D-ribonucleotide phosphoribohydrolase, EC 3.2.2.14
   H2O + beta-nicotinamide D-ribonucleotide <=> H(+) + nicotinamide + D-ribose 5-phosphate  (intracellular)
   KEGG R01270

21. NAD+ phosphohydrolase, EC 3.6.1.22, 3.6.1.9, 6.5.1.2
   H2O + NAD(+) <=> 2 H(+) + AMP + beta-nicotinamide D-ribonucleotide  (intracellular)
   Genes: MetaCyc_GHT2_950_MONOMER
   KEGG R00103

22. glycerone phosphate:iminosuccinate alkyltransferase (cyclizing), EC 2.5.1.72
   Iminoaspartate + glycerone phosphate <=> 2 H2O + quinolinate(2-) + phosphate  (intracellular)
   Genes: GY4MC1_0971 or MetaCyc_GHT2_1032_MONOMER
   KEGG R04292

Genes: GY4MC1_0969, MetaCyc_GHT2_1030_MONOMER, GY4MC1_0971, MetaCyc_GHT2_1032_MONOMER, GY4MC1_0970, MetaCyc_GHT2_1031_MONOMER, GY4MC1_2028, GY4MC1_1244, GY4MC1_1676, GY4MC1_1043, MetaCyc_GHT2_1105_MONOMER, GY4MC1_0974, MetaCyc_GHT2_1035_MONOMER, GY4MC1_2105, MetaCyc_GHT2_2182_MONOMER, MetaCyc_GHT2_2105_MONOMER, GY4MC1_0799, GY4MC1_3019, MetaCyc_GHT2_3094_MONOMER, MetaCyc_GHT2_859_MONOMER, MetaCyc_GHT2_3591_MONOMER, MetaCyc_GHT2_2689_MONOMER, MetaCyc_GHT2_950_MONOMER

Subsystem: Nicotinate and nicotinamide metabolism